A KEGG organism pathway
Organism: Xanthomonas prunicola (Prokaryotes > Bacteria > other Gammaproteobacteria > Xanthomonas)
Projected from a reference pathway through KEGG orthologs, so not all of it need apply to this organism.

## Reactions
  Penicillin => 6-Aminopenicillanate. Penicillin + H2O <=> Carboxylate + 6-Aminopenicillanate (R02170, EC 3.5.1.11). Catalysed by penicillin G amidase: MUG10_02500.
  Penicillin => Penicilloic acid. Penicillin + H2O <=> Penicilloic acid (R06363, EC 3.5.2.6). Catalysed by beta-lactamase class A: bla (MUG10_16040).

The pathway described above: Penicillin and cephalosporin biosynthesis - Xanthomonas prunicola
KEGG pathway xpr00311
Class: Metabolism > Biosynthesis of other secondary metabolites

Penicillins (Penams) and cephalosporins (cephems) are beta-lactam antibiotics containing 6-aminopenicillanate (6-APA) and 7-aminocephalosporanate (7-ACA) nuclei, respectively. 6-APA and 7-ACA are key intermediates for a variety of semisynthetic penicillin and cephalosporin derivatives. Penicillins are produced only by fungi, while cephalosporins (including cephamycins) are produced by fungi and bacteria. Both antibiotics are synthesized from L-2-aminoadipate, L-cysteine and L-valine through a common pathway. It starts with the condensation of these three amino acids by the non-ribosomal peptide synthetase to form the tripeptide delta-(L-2-aminoadipyl)-L-cysteinyl-D-valine (ACV). The linear ACV tripeptide is then converted to bicyclic isopenicillin N by isopenicillin N synthase, in which the beta-lactam ring is formed. Isopenicillin N is the branch point of penicillin and cephalosporin pathways.
